Pathway: Pentose phosphate pathway - Methanocaldococcus vulcanius
KEGG pathway mvu00030
Organism: Methanocaldococcus vulcanius (Prokaryotes > Archaea > Methanobacteriota > Methanocaldococcus)
Projected from a reference pathway through KEGG orthologs, so not all of it need apply to this organism.
Class: Metabolism > Carbohydrate metabolism

Pentose phosphate pathway, non-oxidative phase, fructose-6P => ribose-5P (module M00007, complete in this genome)
(1) D-Fructose 6-phosphate + D-Glyceraldehyde 3-phosphate <=> D-Erythrose 4-phosphate + D-Xylulose 5-phosphate (R01067, EC 2.2.1.1). Catalysed by transketolase: Metvu_1558, Metvu_1560.
(2) D-Erythrose 4-phosphate + D-Fructose 6-phosphate <=> Sedoheptulose 7-phosphate + D-Glyceraldehyde 3-phosphate. Sedoheptulose 7-phosphate + D-Glyceraldehyde 3-phosphate <=> D-Erythrose 4-phosphate + D-Fructose 6-phosphate (R08575, EC 2.2.1.2). Catalysed by transaldolase: Metvu_1451.
(3) Sedoheptulose 7-phosphate + D-Glyceraldehyde 3-phosphate <=> D-Ribose 5-phosphate + D-Xylulose 5-phosphate (R01641, EC 2.2.1.1). Catalysed by transketolase: Metvu_1558, Metvu_1560.
(4) D-Xylulose 5-phosphate <=> D-Ribulose 5-phosphate. D-Ribulose 5-phosphate <=> D-Xylulose 5-phosphate (R01529, EC 5.1.3.1). Catalysed by ribulose-phosphate 3-epimerase: Metvu_1559.
(5) D-Ribulose 5-phosphate <=> D-Ribose 5-phosphate. D-Ribose 5-phosphate <=> D-Ribulose 5-phosphate (R01056, EC 5.3.1.6). Catalysed by ribose 5-phosphate isomerase A: Metvu_0167.

Pentose phosphate pathway, archaea, fructose-6P => ribose-5P (module M00580, complete in this genome)
(1) D-Fructose 6-phosphate <=> D-arabino-Hex-3-ulose 6-phosphate. D-arabino-Hex-3-ulose 6-phosphate <=> D-Fructose 6-phosphate (R05339, EC 5.3.1.27). Catalysed by 6-phospho-3-hexuloisomerase: Metvu_0392.
(2) D-arabino-Hex-3-ulose 6-phosphate <=> D-Ribulose 5-phosphate. D-Ribulose 5-phosphate + Formaldehyde <=> D-arabino-Hex-3-ulose 6-phosphate (R05338, EC 4.1.2.43). Catalysed by 3-hexulose-6-phosphate synthase: Metvu_0541; bifunctional enzyme Fae/Hps: Metvu_1176.
(3) D-Ribulose 5-phosphate <=> D-Ribose 5-phosphate. Reaction R01056 (Metvu_0167), as in step 5 of module M00007.

Pentose phosphate pathway (Pentose phosphate cycle) (module M00004, partly present)
(1) beta-D-Glucose 6-phosphate => D-Glucono-1,5-lactone 6-phosphate. Reaction R02736 or R10907. No gene is listed for this step.
(2) D-Glucono-1,5-lactone 6-phosphate => 6-Phospho-D-gluconate. Reaction R02035. No gene is listed for this step.
(3) 6-Phospho-D-gluconate => D-Ribulose 5-phosphate. Reaction R01528 or R10221. No gene is listed for this step.
(4) D-Ribulose 5-phosphate <=> D-Xylulose 5-phosphate. Reaction R01529 (Metvu_1559), as in step 4 of module M00007.
(5) From the product of step 3: D-Ribulose 5-phosphate <=> D-Ribose 5-phosphate. Reaction R01056 (Metvu_0167), as in step 5 of module M00007.
(6) D-Ribose 5-phosphate + D-Xylulose 5-phosphate <=> Sedoheptulose 7-phosphate + D-Glyceraldehyde 3-phosphate. Reaction R01641 (Metvu_1558, Metvu_1560), as in step 3 of module M00007.
(7) Sedoheptulose 7-phosphate + D-Glyceraldehyde 3-phosphate <=> D-Erythrose 4-phosphate + D-Fructose 6-phosphate. Reaction R08575 (Metvu_1451), as in step 2 of module M00007.
(8) D-Erythrose 4-phosphate + D-Xylulose 5-phosphate <=> D-Fructose 6-phosphate + D-Glyceraldehyde 3-phosphate. Reaction R01067 (Metvu_1558, Metvu_1560), as in step 1 of module M00007.
(9) D-Fructose 6-phosphate <=> alpha-D-Glucose 6-phosphate. alpha-D-Glucose 6-phosphate <=> D-Fructose 6-phosphate (R13199, EC 5.3.1.9). Catalysed by glucose-6-phosphate isomerase: Metvu_0785.
(10) alpha-D-Glucose 6-phosphate <=> beta-D-Glucose 6-phosphate (R02739, EC 5.3.1.9). Catalysed by glucose-6-phosphate isomerase: Metvu_0785.

Further reactions
  D-Fructose 1,6-bisphosphate <=> D-Glyceraldehyde 3-phosphate. D-Fructose 1,6-bisphosphate <=> Glycerone phosphate + D-Glyceraldehyde 3-phosphate (R01068, EC 4.1.2.13). Catalysed by fructose 1,6-bisphosphate aldolase/phosphatase: Metvu_0943; fructose-bisphosphate aldolase / 6-deoxy-5-ketofructose 1-phosphate synthase: Metvu_0368; fructose-bisphosphate aldolase / 2-amino-3,7-dideoxy-D-threo-hept-6-ulosonate synthase: Metvu_1437.
  D-Ribose 5-phosphate <=> 5-Phospho-alpha-D-ribose 1-diphosphate. ATP + D-Ribose 5-phosphate <=> AMP + 5-Phospho-alpha-D-ribose 1-diphosphate (R01049, EC 2.7.6.1). Catalysed by ribose-phosphate pyrophosphokinase: Metvu_1388.
  D-Fructose 1,6-bisphosphate => D-Fructose 6-phosphate. D-Fructose 1,6-bisphosphate + H2O <=> D-Fructose 6-phosphate + Orthophosphate (R00762, EC 3.1.3.11). Catalysed by fructose 1,6-bisphosphate aldolase/phosphatase: Metvu_0943.
  D-Fructose 6-phosphate => D-Fructose 1,6-bisphosphate. ADP + D-Fructose 6-phosphate <=> AMP + D-Fructose 1,6-bisphosphate (R05805, EC 2.7.1.146). Catalysed by ADP-dependent phosphofructokinase/glucokinase: Metvu_0786.
  alpha-D-Glucose 6-phosphate <=> beta-D-Fructose 6-phosphate (R02740, EC 5.3.1.9). Catalysed by glucose-6-phosphate isomerase: Metvu_0785.
  D-Ribose 1,5-bisphosphate <=> D-Ribulose 1,5-bisphosphate (R10555, EC 5.3.1.29). Catalysed by ribose 1,5-bisphosphate isomerase: Metvu_0771.

Modules complete in this genome
  PRPP biosynthesis, ribose-5P => PRPP (M00005)
  Pentose phosphate pathway, non-oxidative phase, fructose-6P => ribose-5P (M00007)
  Pentose phosphate pathway, archaea, fructose-6P => ribose-5P (M00580)
  Pentose bisphosphate pathway (nucleoside degradation), archaea, nucleoside/NMP => 3-PGA/glycerone phosphate (M00968)
